Nitrate reduction (assimilation) in Pararobbsia alpina

Class: Nitrogen metabolism. Proteins placed by automatic annotation (unreviewed entries).

Other members. Genes: nasD (LMG28138_02615, A0A6S7B5I9)
